Cysteine Metabolism in Clostridium aminophilum DSM 10710
Subsystem of EMBL GEMs Clostridium aminophilum DSM 10710, a genome-scale metabolic model of Clostridium aminophilum DSM 10710. It holds 11 reactions and 10 genes.
The model file names no subsystems; reactions are grouped by the subsystem or pathway that their identifiers have in BiGG, VMH, KEGG or MetaCyc, so a group may be only a fragment of its pathway.

1. Alanyl aminopeptidase (cys-gly), EC 3.4.13.18
   Cys-Gly + H2O → L-Cysteine + Glycine  (cytosol)
   Genes: WP_031473041.1

2. Cysteine synthase  Thiosulfate, EC 2.5.1.47, 2.5.1.49, 4.2.99.8
   O-Acetyl-L-serine + Reduced thioredoxin + Thiosulfate ⇌ Acetate + L-Cysteine + H+ + Sulfite + Oxidized thioredoxin  (cytosol)
   Genes: WP_031474195.1

3. Cysteine Desulfhydrase, EC 4.4.1.8
   L-Cysteine + H2O → Hydrogen sulfide + Ammonium + Pyruvate  (cytosol)
   Genes: WP_031471049.1 or WP_031471135.1

4. Cysteine synthase, EC 2.5.1.65
   O-Acetyl-L-serine + Hydrogen sulfide → Acetate + L-Cysteine + H+  (cytosol)
   Genes: WP_031472325.1 or WP_031474195.1

5. Cysteine synthase, EC 2.5.1.47, 2.5.1.65
   O-Acetyl-L-serine + Hydrogen sulfide → Acetate + L-Cysteine  (cytosol)
   Genes: WP_031474195.1

6. Sulfate adenyltransferase, EC 2.7.7.4
   ATP + GTP + H2O + Sulfate → Adenosine 5'-phosphosulfate + GDP + Phosphate + Diphosphate  (cytosol)
   Genes: WP_031472470.1

7. Adenylyl-sulfate kinase, EC 2.7.1.25
   Adenosine 5'-phosphosulfate + ATP → ADP + H+ + 3'-Phosphoadenylyl sulfate  (cytosol)
   Genes: WP_081844187.1

8. Phosphoadenylyl-sulfate reductase (thioredoxin), EC 1.8.4.8
   3'-Phosphoadenylyl sulfate + Reduced thioredoxin → 2 H+ + Adenosine 3',5'-bisphosphate + Sulfite + Oxidized thioredoxin  (cytosol)
   Genes: WP_031471403.1

9. 3',5'-bisphosphate nucleotidase, EC 3.1.3.7
   H2O + Adenosine 3',5'-bisphosphate → AMP + Phosphate  (cytosol)

10. Serine O-acetyltransferase, EC 2.3.1.30
   Acetyl-CoA + L-Serine ⇌ O-Acetyl-L-serine + CoA  (cytosol)
   Genes: WP_031471296.1

11. O-acetyl-L-serine sulfhydrylase, EC 2.5.1.47
   O-Acetyl-L-serine + Thiosulfate → Acetate + S-Sulfo-L-cysteine  (cytosol)
   Genes: WP_031471644.1 or WP_031474195.1